Cellular respiration > oxidative phosphorylation > NADH dehydrogenase complex > module P (proton translocation) > component ND1/NQO8
Oropetium thomaeum, MapMan bin assignment (PLAZA 5.0)

Identifier: 2.4.1.3.1
Parent bin: Cellular respiration > oxidative phosphorylation > NADH dehydrogenase complex > module P (proton translocation)

Genes assigned to this bin (1):
- Ot_Un6_gn41091
